Organism: Ustilago hordei. Proteins placed by automatic annotation (unreviewed entries).

Sub-pathway: lanosterol from farnesyl diphosphate
Step 1 of 3: squalene synthase (EC 2.5.1.21). Genes: UHOR_06840 (I2FVJ4)
  2 (2E,6E)-farnesyl diphosphate + NADPH + H(+) = squalene + 2 diphosphate + NADP(+) [RHEA:32295]
  2 (2E,6E)-farnesyl diphosphate + NADH + H(+) = squalene + 2 diphosphate + NAD(+) [RHEA:32299]
Step 2 of 3: squalene monooxygenase (EC 1.14.14.17). Genes: UHOR_03935 (I2G546)
  squalene + reduced [NADPH--hemoprotein reductase] + O2 = (S)-2,3-epoxysqualene + oxidized [NADPH--hemoprotein reductase] + H2O + H(+) [RHEA:25282]

Pathway: lanosterol biosynthesis (terpene metabolism) in Ustilago hordei.
